Amino sugar and nucleotide sugar metabolism - Gordonia alkanivorans
KEGG pathway gav00520
Organism: Gordonia alkanivorans (Prokaryotes > Bacteria > Actinomycetota > Gordonia)
Projected from a reference pathway through KEGG orthologs, so not all of it need apply to this organism.
Class: Metabolism > Glycan biosynthesis and metabolism

UDP-MurNAc biosynthesis, Fru-6P => UDP-MurNAc (module M00995, complete in this genome)
Step 1: D-Fructose 6-phosphate => D-Glucosamine 6-phosphate. L-Glutamine + D-Fructose 6-phosphate <=> L-Glutamate + D-Glucosamine 6-phosphate (R00768, EC 2.6.1.16). Catalysed by glutamine---fructose-6-phosphate transaminase (isomerizing): glmS (C5O27_19375).
Step 2: D-Glucosamine 6-phosphate <=> alpha-D-Glucosamine 1-phosphate. alpha-D-Glucosamine 1-phosphate <=> D-Glucosamine 6-phosphate (R02060, EC 5.4.2.10). Catalysed by phosphoglucosamine mutase: C5O27_19470.
Step 3: alpha-D-Glucosamine 1-phosphate => N-Acetyl-alpha-D-glucosamine 1-phosphate. Acetyl-CoA + alpha-D-Glucosamine 1-phosphate <=> CoA + N-Acetyl-alpha-D-glucosamine 1-phosphate (R05332, EC 2.3.1.157). Catalysed by bifunctional UDP-N-acetylglucosamine pyrophosphorylase / glucosamine-1-phosphate N-acetyltransferase: glmU (C5O27_20140).
Step 4: N-Acetyl-alpha-D-glucosamine 1-phosphate => UDP-N-acetyl-alpha-D-glucosamine. UTP + N-Acetyl-alpha-D-glucosamine 1-phosphate <=> Diphosphate + UDP-N-acetyl-alpha-D-glucosamine (R00416, EC 2.7.7.23). Catalysed by bifunctional UDP-N-acetylglucosamine pyrophosphorylase / glucosamine-1-phosphate N-acetyltransferase: glmU.
Step 5: UDP-N-acetyl-alpha-D-glucosamine => UDP-N-acetyl-3-(1-carboxyvinyl)-D-glucosamine. Phosphoenolpyruvate + UDP-N-acetyl-alpha-D-glucosamine <=> UDP-N-acetyl-3-(1-carboxyvinyl)-D-glucosamine + Orthophosphate (R00660, EC 2.5.1.7). Catalysed by UDP-N-acetylglucosamine 1-carboxyvinyltransferase: murA (C5O27_18325).
Step 6: UDP-N-acetyl-3-(1-carboxyvinyl)-D-glucosamine => UDP-N-acetylmuramate. UDP-N-acetylmuramate + NAD+ <=> UDP-N-acetyl-3-(1-carboxyvinyl)-D-glucosamine + NADH + H+ (R03191, EC 1.3.1.98). Catalysed by UDP-N-acetylmuramate dehydrogenase: murB (C5O27_01425). Alternatively: UDP-N-acetylmuramate + NADP+ <=> UDP-N-acetyl-3-(1-carboxyvinyl)-D-glucosamine + NADPH + H+ (R03192, EC 1.3.1.98). Catalysed by UDP-N-acetylmuramate dehydrogenase: murB.

UDP-Glc biosynthesis, Glc => UDP-Glc (module M00549, complete in this genome)
Step 1: alpha-D-Glucose => alpha-D-Glucose 6-phosphate. ATP + alpha-D-Glucose <=> ADP + alpha-D-Glucose 6-phosphate (R01786, EC 2.7.1.2). Catalysed by glucokinase: C5O27_12355. Alternatively: Polyphosphate + alpha-D-Glucose <=> Polyphosphate + alpha-D-Glucose 6-phosphate (R02189, EC 2.7.1.63). Catalysed by polyphosphate glucokinase: C5O27_13980.
Step 2: alpha-D-Glucose 6-phosphate <=> D-Glucose 1-phosphate. D-Glucose 1-phosphate <=> alpha-D-Glucose 6-phosphate (R00959, EC 5.4.2.2). Catalysed by phosphoglucomutase: C5O27_10280.
Step 3: D-Glucose 1-phosphate <=> UDP-glucose. UTP + D-Glucose 1-phosphate <=> Diphosphate + UDP-glucose (R00289, EC 2.7.7.9). Catalysed by UTP--glucose-1-phosphate uridylyltransferase: C5O27_20570.

GDP-Man biosynthesis, Fru-6P => GDP-Man (module M01000, complete in this genome)
Step 1: D-Fructose 6-phosphate <=> D-Mannose 6-phosphate. D-Mannose 6-phosphate <=> D-Fructose 6-phosphate (R00772, EC 5.3.1.8). Catalysed by mannose-6-phosphate isomerase: manA (C5O27_11035).
Step 2: D-Mannose 6-phosphate <=> D-Mannose 1-phosphate (R01818, EC 5.4.2.8). Catalysed by phosphomannomutase: C5O27_15240.
Step 3: D-Mannose 1-phosphate <=> GDP-mannose. GTP + D-Mannose 1-phosphate <=> Diphosphate + GDP-mannose (R00885, EC 2.7.7.13). Catalysed by mannose-1-phosphate guanylyltransferase: C5O27_18685.

UDP-Galf biosynthesis, UDP-Glc => UDP-Galf (module M01004, complete in this genome)
Step 1: UDP-glucose <=> UDP-alpha-D-galactose (R00291, EC 5.1.3.2). Catalysed by UDP-glucose 4-epimerase: C5O27_00275, galE (C5O27_02240).
Step 2: UDP-alpha-D-galactose <=> UDP-alpha-D-galactofuranose (R00505, EC 5.4.99.9). Catalysed by UDP-galactopyranose mutase: glf (C5O27_03710).

Further reactions
* UDP-glucose => UDP-glucuronate. UDP-glucose + H2O + 2 NAD+ <=> UDP-glucuronate + 2 NADH + 2 H+ (R00286, EC 1.1.1.22). Catalysed by UDPglucose 6-dehydrogenase: C5O27_06745.
* Chitobiose => N-Acetyl-D-glucosamine. Chitobiose + H2O <=> 2 N-Acetyl-D-glucosamine (R00022, EC 3.2.1.52). Catalysed by beta-N-acetylhexosaminidase: C5O27_06355.
* alpha-D-Glucose 6-phosphate <=> beta-D-Fructose 6-phosphate (R02740, EC 5.3.1.9). Catalysed by glucose-6-phosphate isomerase: C5O27_20970.
* alpha-D-Glucose 6-phosphate <=> D-Fructose 6-phosphate (R13199, EC 5.3.1.9). Catalysed by glucose-6-phosphate isomerase: C5O27_20970.
* D-Glucose 1-phosphate <=> ADP-glucose. ATP + D-Glucose 1-phosphate <=> Diphosphate + ADP-glucose (R00948, EC 2.7.7.27). Catalysed by glucose-1-phosphate adenylyltransferase: glgC (C5O27_10990), C5O27_15235.
* D-Glucose 1-phosphate => dTDP-glucose. dTTP + D-Glucose 1-phosphate <=> Diphosphate + dTDP-glucose (R02328, EC 2.7.7.24). Catalysed by glucose-1-phosphate thymidylyltransferase: rfbA (C5O27_02230).
* UDP-L-arabinose <=> UDP-L-arabinofuranose (R09009, EC 5.4.99.9). Catalysed by UDP-galactopyranose mutase: glf.
* D-Fructose => D-Fructose 6-phosphate. ATP + D-Fructose <=> ADP + D-Fructose 6-phosphate (R00760, EC 2.7.1.4). Catalysed by fructokinase: C5O27_21250.

Compounds on the reference map, across all species
UDP-glucose; D-Glucose; UDP-N-acetyl-alpha-D-glucosamine; UDP-alpha-D-galactose; D-Fructose 6-phosphate; D-Fructose; GDP-mannose; D-Glucose 1-phosphate; N-Acetyl-D-glucosamine; D-Mannose; UDP-glucuronate; D-Xylose; UDP-D-xylose; D-Glucuronate; UDP-N-acetyl-D-galactosamine; D-Arabinose; L-Arabinose; alpha-D-Glucose; D-Mannose 6-phosphate; GDP-L-fucose; D-Glucosamine; D-Galacturonate; D-Glucosamine 6-phosphate; N-Acetyl-D-glucosamine 6-phosphate; GDP-glucose; alpha-D-Galactose 1-phosphate; Chitin; ADP-glucose; CDP-glucose; UDP-D-galacturonate; D-Mannose 1-phosphate; N-Acetyl-D-mannosamine; alpha-D-Glucose 6-phosphate; Pectin; Chitosan; dTDP-glucose; UDP-L-arabinose; GDP-D-mannuronate; alpha-D-Galactose; L-Fucose; UDP-N-acetylmuramate; N-Acetyl-D-galactosamine; UDP-N-acetyl-D-mannosamine; UDP-apiose; Chitobiose; D-Galactosamine; GDP-L-galactose; 1,4-beta-D-Xylan; Arabinan; N-Acetylmuramate; L-Fucose 1-phosphate; UDP-alpha-D-galactofuranose; alpha-D-Xylose 1-phosphate; beta-L-Arabinose 1-phosphate; 1-Phospho-alpha-D-galacturonate; N-Acetyl-D-mannosamine 6-phosphate; N-Acetyl-alpha-D-glucosamine 1-phosphate; UDP-N-acetyl-3-(1-carboxyvinyl)-D-glucosamine; D-Glucuronate 1-phosphate; D-Glucosaminide; alpha-D-Glucosamine 1-phosphate; N-Acetyl-D-galactosamine 6-phosphate; D-Galactosamine 6-phosphate; UDP-6-sulfoquinovose; GDP-L-gulose; alpha-D-Arabinopyranose 1-phosphate; N-Acetylmuramic acid 6-phosphate; GDP-D-arabinopyranose; N-Acetyl-alpha-D-galactosamine 1-phosphate; UDP-L-arabinofuranose; 1,6-Anhydro-N-acetyl-beta-muramate; N-Acetylmuramic acid alpha-1-phosphate; alpha-D-Galactosamine 1-phosphate

Modules complete in this genome
* UDP-Glc biosynthesis, Glc => UDP-Glc (M00549)
* UDP-GlcNAc biosynthesis, prokaryotes, Fru-6P => UDP-GlcNAc (M00909)
* UDP-MurNAc biosynthesis, Fru-6P => UDP-MurNAc (M00995)
* UDP-Galf biosynthesis, UDP-Glc => UDP-Galf (M01004)
* GDP-Man biosynthesis, Fru-6P => GDP-Man (M01000)

Related pathways
* Glycolysis / Gluconeogenesis; Pentose and glucuronate interconversions; Fructose and mannose metabolism; Galactose metabolism; Ascorbate and aldarate metabolism; Starch and sucrose metabolism; Streptomycin biosynthesis; Polyketide sugar unit biosynthesis; Acarbose and validamycin biosynthesis; Biosynthesis of various nucleotide sugars; Peptidoglycan biosynthesis
